Organism: Notothenia coriiceps. Proteins placed by automatic annotation (unreviewed entries).

Sub-pathway: pyruvate from L-alanine
Step 1 of 1: alanine transaminase (EC 2.6.1.2). Genes: LOC104941148 (A0A6I9MRW7), LOC104944808 (A0A6I9MWC6), LOC104952186 (A0A6I9NKX9), LOC104953516 (A0A6I9NMC2), LOC104951854 (A0A6I9NQZ2), LOC104952184 (A0A6I9NR55)
  L-alanine + 2-oxoglutarate = pyruvate + L-glutamate [RHEA:19453]

Pathway: L-alanine degradation via transaminase pathway (amino-acid degradation) in Notothenia coriiceps.
